Na+-translocating NADH dehydrogenase in Kinneretia DAIF2

Genome GCF_015624425.1 (Betaproteobacteria); 1 of 7 orthologous groups present.

- NqrF, Na+-transporting NADH:ubiquinone oxidoreductase, subunit NqrF (COG2871; EC 7.2.1.1): G8A07_RS17435 (WP_195793280.1, 617 aa)
Not found in this genome: NqrA (COG1726), NqrB (COG1805), NqrC (COG2869), NqrD (COG1347), NqrE (COG2209), NqrM (COG2991)
